FMN biosynthesis in Kosakonia cowanii JCM 10956 = DSM 18146

Class: Cofactor biosynthesis. Proteins placed by automatic annotation (unreviewed entries).

Sub-pathway: FMN from riboflavin (ATP route)
Step 1 of 1: riboflavin kinase (EC 2.7.1.26); FAD synthase (EC 2.7.7.2). Genes: BWI95_02120 (A0A807LCD4)
  riboflavin + ATP = FMN + ADP + H(+) [RHEA:14357]
  FMN + ATP + H(+) = FAD + diphosphate [RHEA:17237]
